Pentose and glucuronate interconversions - Syntrophotalea acetylenivorans
KEGG pathway pef00040
Organism: Syntrophotalea acetylenivorans (Prokaryotes > Bacteria > Thermodesulfobacteriota > Syntrophotalea)
The steps and any description are KEGG's general ones. This genome's genes are matched to them by orthology.
Class: Metabolism > Carbohydrate metabolism

Reactions
* UDP-glucose <=> UDP-glucuronate. UDP-glucose + H2O + 2 NAD+ <=> UDP-glucuronate + 2 NADH + 2 H+ (R00286, EC 1.1.1.22). Catalysed by UDPglucose 6-dehydrogenase: A7E78_03880.
* 2,5-Dioxopentanoate => 2-Oxoglutarate. 2,5-Dioxopentanoate + NAD+ + H2O <=> 2-Oxoglutarate + NADH + H+ (R11768, EC 1.2.1.-). Catalysed by alpha-ketoglutaric semialdehyde dehydrogenase: A7E78_03430.
* D-Ribulose 5-phosphate <=> D-Xylulose 5-phosphate (R01529, EC 5.1.3.1). Catalysed by ribulose-phosphate 3-epimerase: A7E78_10895.
* D-Ribulose 1-phosphate <=> Glycerone phosphate + Glycolaldehyde (R12696, EC 4.1.2.17). Catalysed by L-fuculose-phosphate aldolase: A7E78_12240.
